Organism: Litorivivens lipolytica. Proteins placed by automatic annotation (unreviewed entries).

Member: tRNA-guanosine(34) preQ1 transglycosylase (EC 2.4.2.29). Genes: tgt (FHR99_000082, A0A7W4W1R3)
  7-aminomethyl-7-carbaguanine + guanosine(34) in tRNA = 7-aminomethyl-7-carbaguanosine(34) in tRNA + guanine [RHEA:24104]
Member: S-adenosylmethionine:tRNA ribosyltransferase-isomerase (EC 2.4.99.17). Genes: queA (FHR99_000081, A0A7W4Z5I1)
  7-aminomethyl-7-carbaguanosine(34) in tRNA + S-adenosyl-L-methionine = epoxyqueuosine(34) in tRNA + adenine + L-methionine + 2 H(+) [RHEA:32155]
Member: epoxyqueuosine reductase (EC 1.17.99.6). Genes: queG (FHR99_002805, A0A7W4W6U4)
  epoxyqueuosine(34) in tRNA + AH2 = queuosine(34) in tRNA + A + H2O [RHEA:32159]

Pathway: tRNA-queuosine biosynthesis (trna modification) in Litorivivens lipolytica.
